Gut microbiome atlas model msp_0366: Purine metabolism
Organism: unclassified Caecibacter (metagenomic species pangenome msp_0366)
70 reactions.
The model file names no subsystems; reactions are grouped by the subsystem or pathway that their identifiers have in BiGG, VMH, KEGG or MetaCyc, so a group may be only a fragment of its pathway.

- H2O + ATP => ADP + Phosphate + H+ in the cytosol. ATP phosphohydrolase (protein-secreting) (EC 3.6.1.3, 3.6.1.5, 3.6.1.8, 3.6.1.15, 3.6.3.1, 3.6.3.2, 3.6.3.3, 3.6.3.4, 3.6.3.5, 3.6.3.6, 3.6.3.7, 3.6.3.8, 3.6.3.9, 3.6.3.10, 3.6.3.11, 3.6.3.12, 3.6.3.14, 3.6.3.15, 3.6.3.16, 3.6.3.17, 3.6.3.18, 3.6.3.19, 3.6.3.20, 3.6.3.21, 3.6.3.22, 3.6.3.23, 3.6.3.24, 3.6.3.25, 3.6.3.26, 3.6.3.27, 3.6.3.28, 3.6.3.29, 3.6.3.30, 3.6.3.31, 3.6.3.32, 3.6.3.33, 3.6.3.34, 3.6.3.35, 3.6.3.36, 3.6.3.37, 3.6.3.38, 3.6.3.39, 3.6.3.40, 3.6.3.41, 3.6.3.42, 3.6.3.43, 3.6.3.44, 3.6.3.46, 3.6.3.47, 3.6.3.48, 3.6.3.49, 3.6.3.50, 3.6.3.51, 3.6.3.52, 3.6.3.53, 3.6.4.1, 3.6.4.2, 3.6.4.3, 3.6.4.4, 3.6.4.5, 3.6.4.6, 3.6.4.7, 3.6.4.8, 3.6.4.9, 3.6.4.10, 3.6.4.11, 3.6.1.-), no gene assigned.
- ATP => PPi + cAMP in the cytosol. ATP pyrophosphate-lyase (cyclizing) (EC 4.6.1.1), no gene assigned.
- H2O + cAMP => AMP in the cytosol. Adenosine 3',5'-phosphate 5'-nucleotidohydrolase (EC 3.1.4.17), no gene assigned.
- ATP + AMP <=> 2 ADP in the cytosol. ATP:AMP phosphotransferase (EC 2.7.4.3), no gene assigned.
- ATP + CO2 + NH3 <=> ADP + H+ + Carbamoylphosphate in the cytosol. ATP:carbamate phosphotransferase (EC 2.7.2.2), no gene assigned.
- H2O + AMP <=> ribose-5-phosphate + Adenine in the cytosol. AMP phosphoribohydrolase (EC 3.2.2.4), no gene assigned.
- PRPP + Adenine => PPi + AMP in the cytosol. AMP:pyrophosphate phosphoribosyltransferase (EC 2.4.2.7, 2.4.2.8), no gene assigned.
- H2O + H+ + Adenine => NH3 + HYXN in the cytosol. Adenine aminohydrolase (EC 3.5.4.2), no gene assigned.
- PRPP + HYXN => PPi + IMP in the cytosol. IMP:pyrophosphate phosphoribosyltransferase (EC 2.4.2.8), no gene assigned.
- H2O + IMP => Phosphate + H+ + Inosine in the cytosol. Inosine 5'-monophosphate phosphohydrolase (EC 3.1.3.5, 3.1.3.5), no gene assigned.
- H2O + Inosine <=> D-Ribose + HYXN in the cytosol. Inosine ribohydrolase (EC 3.2.2.1, 3.2.2.2, 3.2.2.8), no gene assigned.
- H2O + Adenosine <=> D-Ribose + Adenine in the cytosol. Adenosine ribohydrolase (EC 3.2.2.1, 3.2.2.7, 3.2.2.8), no gene assigned.
- H2O + Guanosine <=> D-Ribose + Guanine in the cytosol. Guanosine ribohydrolase (EC 3.2.2.1, 3.2.2.8), no gene assigned.
- H2O + Xanthosine <=> D-Ribose + XAN in the cytosol. Xanthosine ribohydrolase (EC 3.2.2.1, 3.2.2.8), no gene assigned.
- H2O + NAD + HYXN <=> NADH + H+ + XAN in the cytosol. Xanthine:NAD+ oxidoreductase (EC 1.17.1.4, 1.1.1.204), no gene assigned.
- H2O + NAD + XAN => NADH + H+ + Urate in the cytosol. xanthine:NAD+ oxidoreductase (EC 1.17.1.4, 1.1.1.204), no gene assigned.
- PRPP + XAN => PPi + XMP in the cytosol. XMP:pyrophosphate phosphoribosyltransferase (EC 2.4.2.22, 2.4.2.8), no gene assigned.
- H2O + NAD + IMP <=> NADH + H+ + XMP in the cytosol. IMP:NAD+ oxidoreductase (EC 1.1.1.205), no gene assigned.
- ATP + NH3 + XMP <=> PPi + AMP + H+ + GMP in the cytosol. Xanthosine-5'-phosphate:ammonia ligase (AMP-forming) (EC 6.3.4.1, 6.3.5.2), no gene assigned.
- ATP + GMP <=> ADP + GDP in the cytosol. ATP:(d)GMP phosphotransferase (EC 2.7.4.8), no gene assigned.
- H2O + GMP => Phosphate + H+ + Guanosine in the cytosol. Guanosine 5'-monophosphate phosphohydrolase (EC 3.1.3.5, 3.1.3.5), no gene assigned.
- Phosphate + H+ + Guanosine <=> Guanine + Ribose 1-phosphate in the cytosol. guanosine:orthophosphate ribosyltransferase (EC 2.4.2.1, 2.4.2.15), no gene assigned.
- PRPP + Guanine => PPi + GMP in the cytosol. GMP:pyrophosphate phosphoribosyltransferase (EC 2.4.2.7, 2.4.2.8, 2.4.2.22), no gene assigned.
- Phosphate + H+ + Deoxyguanosine <=> Guanine + deoxyribose-1-phosphate in the cytosol. Deoxyguanosine:orthophosphate ribosyltransferase (EC 2.4.2.1, 2.4.2.4), no gene assigned.
- Phosphate + H+ + Deoxyadenosine <=> Adenine + deoxyribose-1-phosphate in the cytosol. Deoxyadenosine:orthophosphate ribosyltransferase (EC 2.4.2.1, 2.4.2.4), no gene assigned.
- Phosphate + H+ + Adenosine <=> Adenine + Ribose 1-phosphate in the cytosol. Adenosine:orthophosphate ribosyltransferase (EC 2.4.2.1), no gene assigned.
- Phosphate + H+ + Inosine <=> HYXN + Ribose 1-phosphate in the cytosol. inosine:orthophosphate ribosyltransferase (EC 2.4.2.1, 2.4.2.15), no gene assigned.
- Phosphate + H+ + Deoxyinosine <=> HYXN + deoxyribose-1-phosphate in the cytosol. Deoxyinosine:orthophosphate ribosyltransferase (EC 2.4.2.1, 2.4.2.4), no gene assigned.
- Phosphate + H+ + Xanthosine <=> XAN + Ribose 1-phosphate in the cytosol. Xanthosine:orthophosphate ribosyltransferase (EC 2.4.2.1), no gene assigned.
- H2O + ATP + L-Glutamine + XMP => PPi + AMP + L-Glutamate + H+ + GMP in the cytosol. Xanthosine-5'-phosphate:L-glutamine amido-ligase (AMP-forming) (EC 6.3.5.2), no gene assigned.
- H2O + XMP => Phosphate + H+ + Xanthosine in the cytosol. Xanthosine 5'-phosphate phosphohydrolase (EC 3.1.3.5, 3.1.3.5), no gene assigned.
- H2O + IMP <=> FAICAR in the cytosol. IMP 1,2-hydrolase (decyclizing) (EC 3.5.4.10), no gene assigned.
- GTP + L-Aspartate + IMP <=> Phosphate + GDP + 2 H+ + Adenylosuccinate in the cytosol. IMP:L-aspartate ligase (GDP-forming) (EC 6.3.4.4), no gene assigned.
- Adenylosuccinate <=> AMP + Fumarate in the cytosol. N6-(1,2-Dicarboxyethyl)AMP AMP-lyase (EC 4.3.2.2), no gene assigned.
- SAICAR <=> Fumarate + AICAR in the cytosol. 1-(5'-Phosphoribosyl)-5-amino-4-(N-succinocarboxamide)-imidazole (EC 4.3.2.2), no gene assigned.
- 10-Formyltetrahydrofolate + AICAR => Tetrahydrofolate + FAICAR in the cytosol. 10-Formyltetrahydrofolate:5'-phosphoribosyl-5-amino-4- (EC 2.1.2.3), no gene assigned.
- H2O + AMP => Phosphate + H+ + Adenosine in the cytosol. Adenosine 5'-monophosphate phosphohydrolase (EC 3.1.3.5, 3.1.3.5), no gene assigned.
- H2O + GTP => PPi + GMP in the cytosol. Guanosine 5'-triphosphate pyrophosphohydrolase (EC 3.6.1.8, 3.6.1.19), no gene assigned.
- ATP + GTP => AMP + Guanosine 5'-triphosphate,3'-diphosphate in the cytosol. ATP:GTP 3'-pyrophosphotransferase (EC 2.7.6.5), no gene assigned.
- H2O + Guanosine 5'-triphosphate,3'-diphosphate => Phosphate + H+ + Guanosine 3',5'-bis(diphosphate) in the cytosol. Guanosine 3'-diphosphate 5'-triphosphate 5'-phosphohydrolase (EC 3.6.1.11, 3.6.1.40), no gene assigned.
- H2O + Guanosine 3',5'-bis(diphosphate) => PPi + GDP in the cytosol. Guanosine-3',5'-bis(diphosphate) 3'-pyrophosphohydrolase (EC 3.1.7.2), no gene assigned.
- GDP + Phosphoenolpyruvate => Pyruvate + GTP in the cytosol. GTP:pyruvate O2-phosphotransferase (EC 2.7.1.40), no gene assigned.
- GTP => PPi + cGMP in the cytosol. GTP pyrophosphate-lyase (cyclizing) (EC 4.6.1.1, 4.6.1.2), no gene assigned.
- ATP + Sulfate + H+ => PPi + APS in the cytosol. ATP:sulfate adenylyltransferase (EC 2.7.7.4), no gene assigned.
- ATP + APS => ADP + 3-phosphoadenylylsulfate in the cytosol. ATP:adenylylsulfate 3'-phosphotransferase (EC 2.7.1.25), no gene assigned.
- H2O + ITP => PPi + IMP in the cytosol. Inosine 5'-triphosphate pyrophosphohydrolase (EC 3.6.1.8, 3.6.1.19), no gene assigned.
- Ureidoglycolate => Glyoxalate + Urea in the cytosol. (-)-Ureidoglycolate urea-lyase (EC 4.3.2.3), no gene assigned.
- H2O + ADPribose => AMP + ribose-5-phosphate in the cytosol. ADPribose ribophosphohydrolase (EC 3.6.1.13), no gene assigned.
- H2O + L-Glutamine + PRPP => PPi + L-Glutamate + 5-Phosphoribosylamine in the cytosol. 5-Phosphoribosylamine:pyrophosphate phosphoribosyltransferase (EC 2.4.2.14), no gene assigned.
- ATP + Glycine + 5-Phosphoribosylamine => ADP + Phosphate + H+ + GAR in the cytosol. 5-Phospho-D-ribosylamine:glycine ligase (ADP-forming) (EC 6.3.4.13), no gene assigned.
- 10-Formyltetrahydrofolate + GAR => H+ + Tetrahydrofolate + N-Formyl-GAR in the cytosol. 10-Formyltetrahydrofolate:5'-phosphoribosylglycinamide (EC 2.1.2.2), no gene assigned.
- H2O + ATP + L-Glutamine + N-Formyl-GAR => ADP + Phosphate + L-Glutamate + H+ + 5'-Phosphoribosylformylglycinamidine in the cytosol. 5'-Phosphoribosylformylglycinamide:L-glutamine amido-ligase (EC 6.3.5.3), no gene assigned.
- ATP + 5'-Phosphoribosylformylglycinamidine <=> ADP + Phosphate + H+ + AIR in the cytosol. 2-(Formamido)-N1-(5-phosphoribosyl)acetamidine cyclo-ligase (EC 6.3.3.1), no gene assigned.
- H2O + 2 H+ + Allantoate => CO2 + NH3 + Ureidoglycine in the cytosol. allantoate amidinohydrolase (decarboxylating) (EC 3.5.3.9), no gene assigned.
- H2O + XTP => PPi + XMP in the cytosol. XTP pyrophosphohydrolase (EC 3.6.1.19), no gene assigned.
- H2O + dITP => PPi + dIMP in the cytosol. 2'-Deoxyinosine-5'-triphosphate pyrophosphohydrolase (EC 3.6.1.19), no gene assigned.
- H2O + 2',3'-Cyclic AMP => 3'-AMP in the cytosol. 2',3'-Cyclic AMP 3'-nucleotidohydrolase (EC 3.1.4.16), no gene assigned.
- H2O + 3'-AMP => Phosphate + H+ + Adenosine in the cytosol. 3'-Adenosine monophosphate phosphohydrolase (EC 3.1.3.6), no gene assigned.
- PRPP + 5-Amino-4-imidazolecarboxyamide => PPi + AICAR in the cytosol. 1-(5'-Phosphoribosyl)-5-amino-4-imidazolecarboxamide:pyrophosphate (EC 2.4.2.7), no gene assigned.
- ATP + L-Aspartate + 5'-Phosphoribosyl-4-carboxy-5-aminoimidazole => ADP + Phosphate + 2 H+ + SAICAR in the cytosol. 1-(5-Phosphoribosyl)-5-amino-4-carboxyimidazole:L-aspartate ligase (EC 6.3.2.6), no gene assigned.
- H2O + 2',3'-Cyclic GMP => Gp in the cytosol. 2',3'-Cyclic GMP 3'-nucleotidohydrolase (EC 3.1.4.16), no gene assigned.
- H2O + Gp => Phosphate + H+ + Guanosine in the cytosol. Guanosine 3'-phosphate phosphohydrolase (EC 3.1.3.6), no gene assigned.
- 5'-Phosphoribosyl-4-carboxy-5-aminoimidazole => H+ + 5-phosphoribosyl-5-carboxyaminoimidazole in the cytosol. 5-carboxyamino-1-(5-phospho-D-ribosyl)imidazole carboxymutase (EC 5.4.99.18), no gene assigned.
- GDP + trdrd => H2O + dGDP + trdox in the cytosol. Ribonucleotide reductase: GDP (EC 1.17.4.1), no gene assigned.
- Phosphoenolpyruvate + dGDP => Pyruvate + dGTP in the cytosol. dATP:pyruvate O2-phosphotransferase (EC 2.7.1.40), no gene assigned.
- H2O + dGTP => PPi + dGMP in the cytosol. 2'-Deoxyguanosine 5'-triphosphate pyrophosphohydrolase (EC 3.6.1.19), no gene assigned.
- H2O + dGMP => Phosphate + H+ + Deoxyguanosine in the cytosol. 2'-Deoxyguanosine 5'-monophosphate phosphohydrolase (EC 3.1.3.5, 3.1.3.5), no gene assigned.
- H+ + Deoxyguanosine + Triphosphate => H2O + dGTP in the cytosol. dGTP triphosphohydrolase (EC 3.1.5.1), no gene assigned.
- ATP + dGMP <=> ADP + dGDP in the cytosol. ATP:(d)GMP phosphotransferase (EC 2.7.4.12, 2.7.4.8), no gene assigned.
- GTP + trdrd => H2O + dGTP + trdox in the cytosol. Ribonucleotide reductase: GTP (EC 1.17.4.2), no gene assigned.